# Mannose type O-glycan biosynthesis - Nocardiopsis dassonvillei
KEGG pathway nda00515
Organism: Nocardiopsis dassonvillei (Prokaryotes > Bacteria > Actinomycetota > Nocardiopsis)
The steps and any description are KEGG's general ones. This genome's genes are matched to them by orthology.
Class: Metabolism > Glycan biosynthesis and metabolism

[Reactions]
Dolichyl phosphate D-mannose + [Protein]-L-serine => (Man)1 (Ser/Thr)1. Dolichyl phosphate D-mannose + [Protein]-L-serine <=> Dolichyl phosphate + G13027 (R07620, EC 2.4.1.109). Catalysed by dolichyl-phosphate-mannose-protein mannosyltransferase: Ndas_4076.
